Pathway: Purine metabolism - Pseudomonas fitomaticsae
KEGG pathway pfit00230
Organism: Pseudomonas fitomaticsae (Prokaryotes > Bacteria > other Gammaproteobacteria > Pseudomonas)
The steps and any description are KEGG's general ones. This genome's genes are matched to them by orthology.
Class: Metabolism > Nucleotide metabolism

## De novo purine biosynthesis, PRPP + glutamine => IMP (module M00048, complete in this genome)
1. 5-Phospho-alpha-D-ribose 1-diphosphate + L-Glutamine => 5-Phosphoribosylamine. 5-Phosphoribosylamine + Diphosphate + L-Glutamate <=> L-Glutamine + 5-Phospho-alpha-D-ribose 1-diphosphate + H2O (R01072, EC 2.4.2.14). Catalysed by amidophosphoribosyltransferase: purF (KJY40_10910).
2. 5-Phosphoribosylamine => 5'-Phosphoribosylglycinamide. ATP + 5-Phosphoribosylamine + Glycine <=> ADP + Orthophosphate + 5'-Phosphoribosylglycinamide (R04144, EC 6.3.4.13). Catalysed by phosphoribosylamine---glycine ligase: purD (KJY40_04140).
3. 5'-Phosphoribosylglycinamide => 5'-Phosphoribosyl-N-formylglycinamide. 10-Formyltetrahydrofolate + 5'-Phosphoribosylglycinamide <=> Tetrahydrofolate + 5'-Phosphoribosyl-N-formylglycinamide (R04325, EC 2.1.2.2). Catalysed by phosphoribosylglycinamide formyltransferase 1: purN (KJY40_09495). Alternatively: Formate + ATP + 5'-Phosphoribosylglycinamide <=> ADP + Orthophosphate + 5'-Phosphoribosyl-N-formylglycinamide (R06974, EC 6.3.1.21). Catalysed by phosphoribosylglycinamide formyltransferase 2: purT (KJY40_06210).
4. 5'-Phosphoribosyl-N-formylglycinamide => 2-(Formamido)-N1-(5'-phosphoribosyl)acetamidine. ATP + 5'-Phosphoribosyl-N-formylglycinamide + L-Glutamine + H2O <=> ADP + Orthophosphate + 2-(Formamido)-N1-(5'-phosphoribosyl)acetamidine + L-Glutamate (R04463, EC 6.3.5.3). Catalysed by phosphoribosylformylglycinamidine synthase: purL (KJY40_06140).
5. 2-(Formamido)-N1-(5'-phosphoribosyl)acetamidine => Aminoimidazole ribotide. ATP + 2-(Formamido)-N1-(5'-phosphoribosyl)acetamidine <=> ADP + Orthophosphate + Aminoimidazole ribotide (R04208, EC 6.3.3.1). Catalysed by phosphoribosylformylglycinamidine cyclo-ligase: purM (KJY40_09500).
6. Aminoimidazole ribotide => 5-Carboxyamino-1-(5-phospho-D-ribosyl)imidazole. ATP + Aminoimidazole ribotide + HCO3- <=> ADP + Orthophosphate + 5-Carboxyamino-1-(5-phospho-D-ribosyl)imidazole (R07404, EC 6.3.4.18). Catalysed by 5-(carboxyamino)imidazole ribonucleotide synthase: KJY40_00510.
7. 5-Carboxyamino-1-(5-phospho-D-ribosyl)imidazole <=> 1-(5-Phospho-D-ribosyl)-5-amino-4-imidazolecarboxylate (R07405, EC 5.4.99.18). Catalysed by 5-(carboxyamino)imidazole ribonucleotide mutase: purE (KJY40_00515).
8. 1-(5-Phospho-D-ribosyl)-5-amino-4-imidazolecarboxylate <=> 1-(5'-Phosphoribosyl)-5-amino-4-(N-succinocarboxamide)-imidazole. ATP + 1-(5-Phospho-D-ribosyl)-5-amino-4-imidazolecarboxylate + L-Aspartate <=> ADP + Orthophosphate + 1-(5'-Phosphoribosyl)-5-amino-4-(N-succinocarboxamide)-imidazole (R04591, EC 6.3.2.6). Catalysed by phosphoribosylaminoimidazole-succinocarboxamide synthase: purC (KJY40_08035).
9. 1-(5'-Phosphoribosyl)-5-amino-4-(N-succinocarboxamide)-imidazole <=> 1-(5'-Phosphoribosyl)-5-amino-4-imidazolecarboxamide. 1-(5'-Phosphoribosyl)-5-amino-4-(N-succinocarboxamide)-imidazole <=> Fumarate + 1-(5'-Phosphoribosyl)-5-amino-4-imidazolecarboxamide (R04559, EC 4.3.2.2). Catalysed by adenylosuccinate lyase: purB (KJY40_18565).
10. 1-(5'-Phosphoribosyl)-5-amino-4-imidazolecarboxamide => 1-(5'-Phosphoribosyl)-5-formamido-4-imidazolecarboxamide. 10-Formyltetrahydrofolate + 1-(5'-Phosphoribosyl)-5-amino-4-imidazolecarboxamide <=> Tetrahydrofolate + 1-(5'-Phosphoribosyl)-5-formamido-4-imidazolecarboxamide (R04560, EC 2.1.2.3). Catalysed by phosphoribosylaminoimidazolecarboxamide formyltransferase / IMP cyclohydrolase: purH (KJY40_04145).
11. 1-(5'-Phosphoribosyl)-5-formamido-4-imidazolecarboxamide <=> IMP. IMP + H2O <=> 1-(5'-Phosphoribosyl)-5-formamido-4-imidazolecarboxamide (R01127, EC 3.5.4.10). Catalysed by phosphoribosylaminoimidazolecarboxamide formyltransferase / IMP cyclohydrolase: purH.

## Adenine ribonucleotide degradation, AMP => Urate (module M00958, complete in this genome)
1. AMP => IMP. Reaction R00181. No gene is listed for this step.
2. IMP => Inosine. IMP + H2O <=> Inosine + Orthophosphate (R01126, EC 3.1.3.5, 3.1.3.-). Catalysed by 5'-nucleotidase: KJY40_20735; 5'/3'-nucleotidase: surE (KJY40_06825); GMP/IMP 5'-nucleotidase: yrfG (KJY40_02390).
3. From the substrate of step 1: AMP => Adenosine. AMP + H2O <=> Adenosine + Orthophosphate (R00183, EC 3.1.3.5). Catalysed by 5'-nucleotidase: KJY40_20735; 5'/3'-nucleotidase: surE.
4. Adenosine => Inosine. Adenosine + H2O <=> Inosine + Ammonia (R01560, EC 3.5.4.4). Catalysed by purine-nucleoside/S-methyl-5'-thioadenosine phosphorylase / adenosine deaminase: pgeF (KJY40_25920).
5. Inosine <=> Hypoxanthine. Inosine + Orthophosphate <=> Hypoxanthine + alpha-D-Ribose 1-phosphate (R01863, EC 2.4.2.1). Catalysed by purine-nucleoside/S-methyl-5'-thioadenosine phosphorylase / adenosine deaminase: pgeF; purine/pyrimidine-nucleoside phosphorylase: KJY40_20420.
6. Hypoxanthine => Xanthine. Hypoxanthine + NAD+ + H2O <=> Xanthine + NADH + H+ (R01768, EC 1.17.1.4). Catalysed by xanthine dehydrogenase YagR molybdenum-binding subunit: KJY40_12375; xanthine dehydrogenase YagS FAD-binding subunit: KJY40_12380; xanthine dehydrogenase small subunit: xdhA (KJY40_10345); xanthine dehydrogenase large subunit: xdhB (KJY40_10340); xanthine dehydrogenase YagT iron-sulfur-binding subunit: paoA (KJY40_12385).
7. Xanthine => Urate. Xanthine + NAD+ + H2O <=> Urate + NADH + H+ (R02103, EC 1.17.1.4). Catalysed by xanthine dehydrogenase YagR molybdenum-binding subunit: KJY40_12375; xanthine dehydrogenase YagS FAD-binding subunit: KJY40_12380; xanthine dehydrogenase small subunit: xdhA; xanthine dehydrogenase large subunit: xdhB; xanthine dehydrogenase YagT iron-sulfur-binding subunit: paoA.

## Guanine ribonucleotide biosynthesis, IMP => GDP,GTP (module M00050, complete in this genome)
1. IMP => Xanthosine 5'-phosphate. IMP + NAD+ + H2O <=> Xanthosine 5'-phosphate + NADH + H+ (R01130, EC 1.1.1.205). Catalysed by IMP dehydrogenase: guaB (KJY40_24590).
2. Xanthosine 5'-phosphate => GMP. ATP + Xanthosine 5'-phosphate + Ammonia <=> AMP + Diphosphate + GMP (R01230, EC 6.3.5.2). Catalysed by GMP synthase (glutamine-hydrolysing): guaA (KJY40_24585). Alternatively: ATP + Xanthosine 5'-phosphate + L-Glutamine + H2O <=> AMP + Diphosphate + GMP + L-Glutamate (R01231, EC 6.3.5.2). Catalysed by GMP synthase (glutamine-hydrolysing): guaA.
3. GMP <=> GDP. ATP + GMP <=> ADP + GDP (R00332, EC 2.7.4.8). Catalysed by guanylate kinase: gmk (KJY40_00155).
4. GDP <=> GTP. ATP + GDP <=> ADP + GTP (R00330, EC 2.7.4.6). Catalysed by nucleoside-diphosphate kinase: ndk (KJY40_24675).

## Adenine ribonucleotide biosynthesis, IMP => ADP,ATP (module M00049, complete in this genome)
1. IMP => N6-(1,2-Dicarboxyethyl)-AMP. GTP + IMP + L-Aspartate <=> GDP + Orthophosphate + N6-(1,2-Dicarboxyethyl)-AMP (R01135, EC 6.3.4.4). Catalysed by adenylosuccinate synthase: KJY40_03705.
2. N6-(1,2-Dicarboxyethyl)-AMP => AMP. N6-(1,2-Dicarboxyethyl)-AMP <=> Fumarate + AMP (R01083, EC 4.3.2.2). Catalysed by adenylosuccinate lyase: purB.
3. AMP <=> ADP. ATP + AMP <=> 2 ADP (R00127, EC 2.7.4.3). Catalysed by adenylate kinase: adk (KJY40_06530).
4. ADP <=> ATP. ATP + NDP <=> ADP + Nucleoside triphosphate (R00331, EC 2.7.4.6). Catalysed by nucleoside-diphosphate kinase: ndk.

## Deoxyribonucleotide biosynthesis, ADP/GDP/CDP/UDP => dATP/dGTP/dCTP/dUTP (module M00053, complete in this genome)
1. ADP => dADP. dADP + Thioredoxin disulfide + H2O <=> Thioredoxin + ADP (R02017, EC 1.17.4.1). Catalysed by ribonucleoside-diphosphate reductase alpha chain: KJY40_22845; ribonucleoside-diphosphate reductase beta chain: KJY40_23085.
2. dADP <=> dATP. ATP + dADP <=> ADP + dATP (R01137, EC 2.7.4.6). Catalysed by nucleoside-diphosphate kinase: ndk.
3. New starting compound: GDP => dGDP. dGDP + Thioredoxin disulfide + H2O <=> GDP + Thioredoxin (R02019, EC 1.17.4.1). Catalysed by ribonucleoside-diphosphate reductase alpha chain: KJY40_22845; ribonucleoside-diphosphate reductase beta chain: KJY40_23085.
4. dGDP <=> dGTP. ATP + dGDP <=> ADP + dGTP (R01857, EC 2.7.4.6). Catalysed by nucleoside-diphosphate kinase: ndk.
5. New starting compound: CDP => dCDP. dCDP + Thioredoxin disulfide + H2O <=> Thioredoxin + CDP (R02024, EC 1.17.4.1). Catalysed by ribonucleoside-diphosphate reductase alpha chain: KJY40_22845; ribonucleoside-diphosphate reductase beta chain: KJY40_23085.
6. dCDP => dCTP. ATP + dCDP <=> ADP + dCTP (R02326, EC 2.7.4.6). Catalysed by nucleoside-diphosphate kinase: ndk.
7. New starting compound: UDP => dUDP. dUDP + Thioredoxin disulfide + H2O <=> Thioredoxin + UDP (R02018, EC 1.17.4.1). Catalysed by ribonucleoside-diphosphate reductase alpha chain: KJY40_22845; ribonucleoside-diphosphate reductase beta chain: KJY40_23085.
8. dUDP => dUTP. ATP + dUDP <=> ADP + dUTP (R02331, EC 2.7.4.6). Catalysed by nucleoside-diphosphate kinase: ndk.

## Guanine ribonucleotide degradation, GMP => Urate (module M00959, complete in this genome)
1. GMP => Guanosine. GMP + H2O <=> Guanosine + Orthophosphate (R01227, EC 3.1.3.5, 3.1.3.-). Catalysed by 5'-nucleotidase: KJY40_20735; 5'/3'-nucleotidase: surE; GMP/IMP 5'-nucleotidase: yrfG.
2. Guanosine <=> Guanine. Guanosine + Orthophosphate <=> Guanine + alpha-D-Ribose 1-phosphate (R02147, EC 2.4.2.1). Catalysed by purine-nucleoside/S-methyl-5'-thioadenosine phosphorylase / adenosine deaminase: pgeF; purine/pyrimidine-nucleoside phosphorylase: KJY40_20420.
3. Guanine => Xanthine. Guanine + H2O <=> Xanthine + Ammonia (R01676, EC 3.5.4.3). Catalysed by guanine deaminase: guaD (KJY40_10330).
4. Xanthine => Urate. Reaction R02103 (KJY40_12375, KJY40_12380, xdhA, xdhB, paoA), as in step 7 of module M00958.

## Purine degradation, xanthine => urea (module M00546, partly present)
1. Xanthine => Urate. Reaction R02103 (KJY40_12375, KJY40_12380, xdhA, xdhB, paoA), as in step 7 of module M00958.
2. Urate => 5-Hydroxyisourate. Reaction R02106 or R09514. No gene is listed for this step.
3. 5-Hydroxyisourate => 5-Hydroxy-2-oxo-4-ureido-2,5-dihydro-1H-imidazole-5-carboxylate. 5-Hydroxyisourate + H2O <=> 5-Hydroxy-2-oxo-4-ureido-2,5-dihydro-1H-imidazole-5-carboxylate (R06601, EC 3.5.2.17). Catalysed by 5-hydroxyisourate hydrolase: uraH (KJY40_01995), uraH (KJY40_09890).
4. 5-Hydroxy-2-oxo-4-ureido-2,5-dihydro-1H-imidazole-5-carboxylate => (S)-Allantoin. 5-Hydroxy-2-oxo-4-ureido-2,5-dihydro-1H-imidazole-5-carboxylate <=> (S)-Allantoin + CO2 (R06604, EC 4.1.1.97). Catalysed by 2-oxo-4-hydroxy-4-carboxy-5-ureidoimidazoline decarboxylase: uraD (KJY40_09880).
5. (S)-Allantoin <=> Allantoate. (S)-Allantoin + H2O <=> Allantoate (R02425, EC 3.5.2.5). Catalysed by allantoinase: puuE (KJY40_09885).
6. Allantoate <=> Urea. Allantoate + H2O <=> (S)-Ureidoglycolate + Urea (R02422, EC 3.5.3.4). Catalysed by allantoicase: alc (KJY40_09875).

## Further reactions
- D-Ribose 5-phosphate => 5-Phospho-alpha-D-ribose 1-diphosphate. ATP + D-Ribose 5-phosphate <=> AMP + 5-Phospho-alpha-D-ribose 1-diphosphate (R01049, EC 2.7.6.1). Catalysed by ribose-phosphate pyrophosphokinase: KJY40_25435.
- 1-(5'-Phosphoribosyl)-5-amino-4-imidazolecarboxamide <=> 5-Amino-4-imidazolecarboxyamide. 1-(5'-Phosphoribosyl)-5-amino-4-imidazolecarboxamide + Diphosphate <=> 5-Amino-4-imidazolecarboxyamide + 5-Phospho-alpha-D-ribose 1-diphosphate (R04378, EC 2.4.2.7). Catalysed by adenine phosphoribosyltransferase: KJY40_10415.
- AMP => Adenine. AMP + H2O <=> Adenine + D-Ribose 5-phosphate (R00182, EC 3.2.2.4). Catalysed by AMP nucleosidase: amn (KJY40_26460); pyrimidine/purine-5'-nucleotide nucleosidase: KJY40_17310.
- Adenine => Hypoxanthine. Adenine + H2O <=> Hypoxanthine + Ammonia (R01244, EC 3.5.4.2). Catalysed by adenine deaminase: KJY40_04445.
- Hypoxanthine => IMP. IMP + Diphosphate <=> Hypoxanthine + 5-Phospho-alpha-D-ribose 1-diphosphate (R01132, EC 2.4.2.8). Catalysed by hypoxanthine phosphoribosyltransferase: KJY40_25300.
- dAMP <=> dADP. ATP + dAMP <=> ADP + dADP (R01547, EC 2.7.4.3). Catalysed by adenylate kinase: adk.
- dAMP <=> Deoxyadenosine. dAMP + H2O <=> Deoxyadenosine + Orthophosphate (R02088, EC 3.1.3.5). Catalysed by 5'-nucleotidase: KJY40_20735; 5'/3'-nucleotidase: surE.
- AMP <=> Adenine. AMP + Diphosphate <=> Adenine + 5-Phospho-alpha-D-ribose 1-diphosphate (R00190, EC 2.4.2.7). Catalysed by adenine phosphoribosyltransferase: KJY40_10415.
- Adenosine <=> Adenine. Adenosine + Orthophosphate <=> Adenine + alpha-D-Ribose 1-phosphate (R01561, EC 2.4.2.1). Catalysed by purine-nucleoside/S-methyl-5'-thioadenosine phosphorylase / adenosine deaminase: pgeF; purine/pyrimidine-nucleoside phosphorylase: KJY40_20420.
- Xanthine => Xanthosine 5'-phosphate. Xanthosine 5'-phosphate + Diphosphate <=> Xanthine + 5-Phospho-alpha-D-ribose 1-diphosphate (R02142, EC 2.4.2.22, 2.4.2.8). Catalysed by hypoxanthine phosphoribosyltransferase: KJY40_25300; xanthine phosphoribosyltransferase: KJY40_00010.
- Xanthosine 5'-phosphate => Xanthosine. Xanthosine 5'-phosphate + H2O <=> Xanthosine + Orthophosphate (R02719, EC 3.1.3.5). Catalysed by 5'-nucleotidase: KJY40_20735; 5'/3'-nucleotidase: surE.
- Xanthosine <=> Xanthine. Xanthosine + Orthophosphate <=> Xanthine + alpha-D-Ribose 1-phosphate (R02297, EC 2.4.2.1). Catalysed by purine/pyrimidine-nucleoside phosphorylase: KJY40_20420.
- (S)-Allantoin <=> (R)(-)-Allantoin (R03925, EC 5.1.99.3). Catalysed by allantoin racemase: KJY40_10135.
- (S)-Ureidoglycolate <=> Urea + Glyoxylate. (S)-Ureidoglycolate <=> Glyoxylate + Urea (R00776, EC 4.3.2.3). Catalysed by ureidoglycolate lyase: KJY40_09870.
- Urea => HCO3- + Ammonia. Urea + 2 H2O <=> HCO3- + 2 Ammonia (R13420, EC 3.5.1.5). Catalysed by urease subunit alpha: ureC (KJY40_03975); urease subunit beta: KJY40_03980; urease subunit gamma: ureA (KJY40_03995).
- Carbamoyl phosphate => HCO3- + Ammonia. ATP + Ammonia + HCO3- <=> ADP + Carbamoyl phosphate + H2O (R00150, EC 2.7.2.2). Catalysed by carbamate kinase: arcC (KJY40_23545).
- P1,P4-Bis(5'-adenosyl)tetraphosphate => ADP. P1,P4-Bis(5'-adenosyl)tetraphosphate + H2O <=> 2 ADP (R00125, EC 3.6.1.41). Catalysed by bis(5'-nucleosyl)-tetraphosphatase (symmetrical): KJY40_27530.
- ATP => AMP. ATP + H2O <=> AMP + Diphosphate (R00087, EC 3.6.1.9). Catalysed by nucleoside triphosphate diphosphatase: mazG (KJY40_22700).
- ATP => 3',5'-Cyclic AMP. ATP <=> 3',5'-Cyclic AMP + Diphosphate (R00089, EC 4.6.1.1). Catalysed by adenylate cyclase, class 1: KJY40_29375.
- 3',5'-Cyclic AMP => AMP. 3',5'-Cyclic AMP + H2O <=> AMP (R00191, EC 3.1.4.53). Catalysed by 3',5'-cyclic-AMP phosphodiesterase: cpdA (KJY40_03490).
- Guanine => GMP. GMP + Diphosphate <=> Guanine + 5-Phospho-alpha-D-ribose 1-diphosphate (R01229, EC 2.4.2.22, 2.4.2.8). Catalysed by hypoxanthine phosphoribosyltransferase: KJY40_25300; xanthine phosphoribosyltransferase: KJY40_00010.
- dGTP => dGMP. dGTP + H2O <=> dGMP + Diphosphate (R01855, EC 3.6.1.-). Catalysed by XTP/dITP diphosphohydrolase: rdgB (KJY40_28570).
- dGMP <=> Deoxyguanosine. dGMP + H2O <=> Deoxyguanosine + Orthophosphate (R01968, EC 3.1.3.5). Catalysed by 5'-nucleotidase: KJY40_20735; 5'/3'-nucleotidase: surE.
- dGMP <=> dGDP. ATP + dGMP <=> ADP + dGDP (R02090, EC 2.7.4.8). Catalysed by guanylate kinase: gmk.
- N6-Succino-2-amino-2'-deoxyadenylate => dZMP. N6-Succino-2-amino-2'-deoxyadenylate <=> dZMP + Fumarate (R12851, EC 4.3.2.2). Catalysed by adenylosuccinate lyase: purB.
- dZMP => dZDP. dZMP + ATP <=> dZDP + ADP (R12852, EC 2.7.4.8). Catalysed by guanylate kinase: gmk.
- dZDP => dZTP. dZDP + ATP <=> dZTP + ADP (R12853, EC 2.7.4.6). Catalysed by nucleoside-diphosphate kinase: ndk.
- dGTP => Deoxyguanosine. dGTP + H2O <=> Deoxyguanosine + Triphosphate (R01856, EC 3.1.5.1). Catalysed by dGTPase: KJY40_20525.
- GTP => GMP. GTP + H2O <=> GMP + Diphosphate (R00426, EC 3.6.1.9). Catalysed by nucleoside triphosphate diphosphatase: mazG.
- GTP => Guanosine 3'-diphosphate 5'-triphosphate. ATP + GTP <=> AMP + Guanosine 3'-diphosphate 5'-triphosphate (R00429, EC 2.7.6.5). Catalysed by GTP pyrophosphokinase: relA (KJY40_22705); GTP diphosphokinase / guanosine-3',5'-bis(diphosphate) 3'-diphosphatase: spoT (KJY40_00165).
- Guanosine 3'-diphosphate 5'-triphosphate <=> Guanosine 3',5'-bis(diphosphate). Guanosine 3'-diphosphate 5'-triphosphate + H2O <=> Guanosine 3',5'-bis(diphosphate) + Orthophosphate (R03409, EC 3.6.1.11, 3.6.1.40). Catalysed by exopolyphosphatase / guanosine-5'-triphosphate,3'-diphosphate pyrophosphatase: KJY40_16970, ppx (KJY40_29220).
- Guanosine 3',5'-bis(diphosphate) <=> GDP. Guanosine 3',5'-bis(diphosphate) + H2O <=> GDP + Diphosphate (R00336, EC 3.1.7.2). Catalysed by GTP diphosphokinase / guanosine-3',5'-bis(diphosphate) 3'-diphosphatase: spoT.
- GTP => 3',5'-Cyclic GMP. GTP <=> 3',5'-Cyclic GMP + Diphosphate (R00434, EC 4.6.1.1). Catalysed by adenylate cyclase, class 1: KJY40_29375.
- IDP <=> ITP. ATP + IDP <=> ADP + ITP (R00722, EC 2.7.4.6). Catalysed by nucleoside-diphosphate kinase: ndk.
- ITP => IMP. ITP + H2O <=> IMP + Diphosphate (R00720, EC 3.6.1.66). Catalysed by XTP/dITP diphosphohydrolase: rdgB; nucleoside triphosphate diphosphatase: mazG.
- ADP-ribose => D-Ribose 5-phosphate. ADP-ribose + H2O <=> AMP + D-Ribose 5-phosphate (R01054, EC 3.6.1.13, 3.6.1.-). Catalysed by ADP-ribose diphosphatase: KJY40_03480; ADP compounds hydrolase: nudE (KJY40_02395).
- alpha-D-Ribose 1-phosphate <=> D-Ribose 5-phosphate (R01057, EC 5.4.2.2). Catalysed by phosphoglucomutase: pgm (KJY40_15070); phosphomannomutase / phosphoglucomutase: KJY40_00120.
- XTP => Xanthosine 5'-phosphate. XTP + H2O <=> Xanthosine 5'-phosphate + Diphosphate (R02720, EC 3.6.1.66). Catalysed by XTP/dITP diphosphohydrolase: rdgB.
- dIDP <=> dITP. ATP + dIDP <=> ADP + dITP (R03530, EC 2.7.4.6). Catalysed by nucleoside-diphosphate kinase: ndk.
- dITP => 2'-Deoxyinosine 5'-phosphate. dITP + H2O <=> 2'-Deoxyinosine 5'-phosphate + Diphosphate (R03531, EC 3.6.1.66). Catalysed by XTP/dITP diphosphohydrolase: rdgB.
- 3'-AMP => Adenosine. 3'-AMP + H2O <=> Adenosine + Orthophosphate (R01562, EC 3.1.3.6). Catalysed by 5'/3'-nucleotidase: surE.
- Guanosine 3'-phosphate => Guanosine. Guanosine 3'-phosphate + H2O <=> Guanosine + Orthophosphate (R02148, EC 3.1.3.6). Catalysed by 5'/3'-nucleotidase: surE.
- Sulfate => Adenylyl sulfate. ATP + Sulfate <=> Diphosphate + Adenylyl sulfate (R00529, EC 2.7.7.4). Catalysed by bifunctional enzyme CysN/CysC: cysN (KJY40_05540); sulfate adenylyltransferase subunit 2: cysD (KJY40_05535).
- Adenylyl sulfate => 3'-Phosphoadenylyl sulfate. ATP + Adenylyl sulfate <=> ADP + 3'-Phosphoadenylyl sulfate (R00509, EC 2.7.1.25). Catalysed by adenylylsulfate kinase: cysC (KJY40_01800), cysC (KJY40_03420); bifunctional enzyme CysN/CysC: cysN.

## Modules complete in this genome
- De novo purine biosynthesis, PRPP + glutamine => IMP (M00048)
- Adenine ribonucleotide biosynthesis, IMP => ADP,ATP (M00049)
- Guanine ribonucleotide biosynthesis, IMP => GDP,GTP (M00050)
- Deoxyribonucleotide biosynthesis, ADP/GDP/CDP/UDP => dATP/dGTP/dCTP/dUTP (M00053)
- PRPP biosynthesis, ribose-5P => PRPP (M00005)
- Guanine ribonucleotide degradation, GMP => Urate (M00959)
- Adenine ribonucleotide degradation, AMP => Urate (M00958)
